Pentose phosphate pathway in Corynebacterium imitans DSM 44264
Subsystem of EMBL GEMs Corynebacterium imitans DSM 44264, a genome-scale metabolic model of Corynebacterium imitans DSM 44264. It holds 8 reactions and 7 genes.
The model file names no subsystems; reactions are grouped by the subsystem or pathway that their identifiers have in BiGG, VMH, KEGG or MetaCyc, so a group may be only a fragment of its pathway.

reaction | equation | compartment | EC | gene rule | PMID
G6PDH2r: Glucose 6-phosphate dehydrogenase | D-Glucose 6-phosphate + NADP+ <=> 6-phospho-D-glucono-1,5-lactone + H+ + NADPH | cytosol | 1.1.1.49 | WP_084674287.1 | -
PGL: 6-phosphogluconolactonase | 6-phospho-D-glucono-1,5-lactone + H2O => 6-Phospho-D-gluconate + H+ | cytosol | 3.1.1.31 | WP_084674414.1 | -
GND: Phosphogluconate dehydrogenase | 6-Phospho-D-gluconate + NADP+ => CO2 + NADPH + D-Ribulose 5-phosphate | cytosol | 1.1.1.44 | WP_051904844.1 | -
RPE: Ribulose 5-phosphate 3-epimerase | D-Ribulose 5-phosphate <=> D-Xylulose 5-phosphate | cytosol | 5.1.3.1 | WP_038590773.1 | -
TKT1: Transketolase | Alpha-D-Ribose 5-phosphate + D-Xylulose 5-phosphate <=> Glyceraldehyde 3-phosphate + Sedoheptulose 7-phosphate | cytosol | 2.2.1.1 | WP_038590737.1 | -
TALA: Transaldolase | Glyceraldehyde 3-phosphate + Sedoheptulose 7-phosphate <=> D-Erythrose 4-phosphate + D-Fructose 6-phosphate | cytosol | 2.2.1.2 | WP_038594332.1 | -
TKT2: Transketolase | D-Erythrose 4-phosphate + D-Xylulose 5-phosphate <=> D-Fructose 6-phosphate + Glyceraldehyde 3-phosphate | cytosol | 2.2.1.1 | WP_038590737.1 | -
RPI: Ribose-5-phosphate isomerase | Alpha-D-Ribose 5-phosphate <=> D-Ribulose 5-phosphate | cytosol | 5.3.1.6 | WP_038592104.1 | -

Genes: WP_084674287.1, WP_051904844.1, WP_084674414.1, WP_038590773.1, WP_038592104.1, WP_038594332.1, WP_038590737.1